A KEGG organism pathway
Organism: Vibrio metoecus (Prokaryotes > Bacteria > other Gammaproteobacteria > Vibrio)
Genes are placed on KEGG's reference pathway by orthology. The organism may not use every step.

Reaction sequence 1:
1) Oxaloacetate + Propanoyl-CoA <=> 2-Methylcitrate. 2-Methylcitrate + CoA <=> Propanoyl-CoA + Oxaloacetate + H2O (R00931, EC 2.3.3.5). Catalysed by 2-methylcitrate synthase: prpC (QYQ96_07230).
2) 2-Methylcitrate => 2-Methyl-trans-aconitate. 2-Methylcitrate <=> 2-Methyl-trans-aconitate + H2O (R11263, EC 4.2.1.117). Catalysed by 2-methylcitrate dehydratase (2-methyl-trans-aconitate forming): acnD (QYQ96_07225).
3) 2-Methyl-trans-aconitate <=> (Z)-But-2-ene-1,2,3-tricarboxylate (R11264, EC 5.3.3.-). Catalysed by 2-methylaconitate isomerase: prpF (QYQ96_07220).
4) (Z)-But-2-ene-1,2,3-tricarboxylate <=> (2S,3R)-3-Hydroxybutane-1,2,3-tricarboxylate. (2S,3R)-3-Hydroxybutane-1,2,3-tricarboxylate <=> (Z)-But-2-ene-1,2,3-tricarboxylate + H2O (R04425, EC 4.2.1.99). Catalysed by aconitate hydratase 2 / 2-methylisocitrate dehydratase: acnB (QYQ96_10845).
5) (2S,3R)-3-Hydroxybutane-1,2,3-tricarboxylate <=> Succinate. (2S,3R)-3-Hydroxybutane-1,2,3-tricarboxylate <=> Pyruvate + Succinate (R00409, EC 4.1.3.30). Catalysed by isocitrate/methylisocitrate lyase: aceA (QYQ96_10205); methylisocitrate lyase: prpB (QYQ96_07235).
6) Succinate => Fumarate. Quinone + Succinate <=> Hydroquinone + Fumarate (R02164, EC 1.3.5.1). Catalysed by succinate dehydrogenase flavoprotein subunit: sdhA (QYQ96_03990); succinate dehydrogenase iron-sulfur subunit: QYQ96_03995; succinate dehydrogenase cytochrome b subunit: sdhC (QYQ96_03980); succinate dehydrogenase membrane anchor subunit: sdhD (QYQ96_03985); succinate dehydrogenase flavoprotein subunit: frdA (QYQ96_01205); succinate dehydrogenase iron-sulfur subunit: QYQ96_01200; succinate dehydrogenase subunit C: frdC (QYQ96_01195); succinate dehydrogenase subunit D: frdD (QYQ96_01190).
7) Fumarate => (S)-Malate. (S)-Malate <=> Fumarate + H2O (R01082, EC 4.2.1.2). Catalysed by fumarate hydratase, class I: QYQ96_07380.
8) (S)-Malate => Oxaloacetate. (S)-Malate + NAD+ <=> Oxaloacetate + NADH + H+ (R00342, EC 1.1.1.37). Catalysed by malate dehydrogenase: mdh (QYQ96_11620).

Further reactions:
  Propenoyl-CoA <=> 3-Hydroxypropionyl-CoA. 3-Hydroxypropionyl-CoA <=> Propenoyl-CoA + H2O (R03045, EC 4.2.1.17). Catalysed by 3-hydroxyacyl-CoA dehydrogenase / enoyl-CoA hydratase / 3-hydroxybutyryl-CoA epimerase: fadJ (QYQ96_08805); 3-hydroxyacyl-CoA dehydrogenase / enoyl-CoA hydratase / 3-hydroxybutyryl-CoA epimerase / enoyl-CoA isomerase: fadB (QYQ96_13060).
  Propanoyl-CoA <=> Propionyladenylate. Propionyladenylate + CoA <=> AMP + Propanoyl-CoA (R00926, EC 6.2.1.1, 6.2.1.17). Catalysed by acetyl-CoA synthetase: acs (QYQ96_12410); propionyl-CoA synthetase: QYQ96_07215.
  Propionyladenylate <=> Propanoate. ATP + Propanoate <=> Diphosphate + Propionyladenylate (R01354, EC 6.2.1.1, 6.2.1.17). Catalysed by acetyl-CoA synthetase: acs; propionyl-CoA synthetase: QYQ96_07215.
  Propanoyl phosphate <=> Propanoyl-CoA. Propanoyl-CoA + Orthophosphate <=> Propanoyl phosphate + CoA (R00921, EC 2.3.1.8). Catalysed by phosphate acetyltransferase: pta (QYQ96_08420).
  2-Oxobutanoate <=> Propanoyl-CoA. 2-Oxobutanoate + CoA <=> Propanoyl-CoA + Formate (R06987, EC 2.3.1.54). Catalysed by formate C-acetyltransferase: pflB (QYQ96_05125).
  Enzyme N6-(dihydrolipoyl)lysine => Enzyme N6-(lipoyl)lysine. Enzyme N6-(dihydrolipoyl)lysine + NAD+ <=> Enzyme N6-(lipoyl)lysine + NADH + H+ (R07618, EC 1.8.1.4). Catalysed by dihydrolipoyl dehydrogenase: QYQ96_01275, lpdA (QYQ96_02420).
  Propanoate <=> Propanoyl phosphate. ATP + Propanoate <=> ADP + Propanoyl phosphate (R01353, EC 2.7.2.1). Catalysed by acetate kinase: QYQ96_08415, QYQ96_19000.
  Propenoyl-CoA => Propanoyl-CoA. Propanoyl-CoA + NADP+ <=> Propenoyl-CoA + NADPH + H+ (R00919, EC 1.3.1.-). Catalysed by acrylyl-CoA reductase (NADPH): QYQ96_00075.
  Acetyl-CoA => Malonyl-CoA. ATP + Acetyl-CoA + HCO3- <=> ADP + Orthophosphate + Malonyl-CoA (R00742, EC 6.4.1.2). Catalysed by acetyl-CoA carboxylase, biotin carboxylase subunit: accC (QYQ96_12425); acetyl-CoA carboxylase carboxyl transferase subunit alpha: accA (QYQ96_03170); acetyl-CoA carboxylase carboxyl transferase subunit beta: accD (QYQ96_09015); acetyl-CoA carboxylase biotin carboxyl carrier protein: accB (QYQ96_12420).
  Succinate <=> Succinyl-CoA. ATP + Succinate + CoA <=> ADP + Orthophosphate + Succinyl-CoA (R00405, EC 6.2.1.5). Catalysed by succinyl-CoA synthetase alpha subunit: sucD (QYQ96_04015); succinyl-CoA synthetase beta subunit: sucC (QYQ96_04010).
  Glycerone phosphate => Methylglyoxal. Glycerone phosphate <=> Methylglyoxal + Orthophosphate (R01016, EC 4.2.3.3). Catalysed by methylglyoxal synthase: QYQ96_13770.
  Methylglyoxal => Hydroxyacetone. Methylglyoxal + NADPH + H+ <=> Hydroxyacetone + NADP+ (R02528, EC 1.1.1.-). Catalysed by NADP-dependent alcohol dehydrogenase: QYQ96_13815.

This pathway is Propanoate metabolism - Vibrio metoecus.
KEGG pathway vmt00640
Class: Metabolism > Carbohydrate metabolism

Modules complete in this genome:
  Methylcitrate cycle (M00982)
